Gut microbiome atlas model msp_0848: Fructose and mannose metabolism
Organism: unclassified Lachnospiraceae (metagenomic species pangenome msp_0848)
6 reactions.
The model file names no subsystems; reactions are grouped by the subsystem or pathway that their identifiers have in BiGG, VMH, KEGG or MetaCyc, so a group may be only a fragment of its pathway.

1. D-Glucitol:NAD+ 2-oxidoreductase (rxn00634), EC 1.1.1.14, 1.1.1.15
   NAD + Sorbitol <-> NADH + H+ + D-Fructose  (cytosol)

2. Protein-N(pai)-phosphohistidine:sugar N(pai)-phosphotransferase (rxn06348), EC 2.7.1.69
   H+ + D-Fructose + Protein N-pros-phosphohistidine -> D-fructose-1-phosphate + Protein histidine  (cytosol)

3. D-Fructose 1-phosphate D-glyceraldehyde-3-phosphate-lyase (rxn01870), EC 4.1.2.13
   D-fructose-1-phosphate -> Glycerone-phosphate + D-Glyceraldehyde  (cytosol)

4. L-Fuculose-1-phosphate lactaldehyde-lyase (rxn01620), EC 4.1.2.17
   L-Fuculose1-phosphate <-> Glycerone-phosphate + L-Lactaldehyde  (cytosol)

5. Protein-N(pai)-phosphohistidine:sugar N(pai)-phosphotransferase (rxn06201), EC 2.7.1.69
   H+ + D-Mannose + Protein N-pros-phosphohistidine -> D-mannose-6-phosphate + Protein histidine  (cytosol)

6. Protein-N(pai)-phosphohistidine:sugar N(pai)-phosphotransferase (rxn06224), EC 2.7.1.69
   H+ + D-Mannitol + Protein N-pros-phosphohistidine -> D-mannitol-1-phosphate + Protein histidine  (cytosol)